RNA processing > organelle machinery > RNA modification > C-to-U RNA editing > PPR-type RNA editing factor activities > RNA editing factor (SLG1)
Lactuca sativa, MapMan bin assignment (PLAZA 5.0)

Identifier: 16.11.3.3.4.31
Parent bin: RNA processing > organelle machinery > RNA modification > C-to-U RNA editing > PPR-type RNA editing factor activities

Genes assigned to this bin (1):
- Lsat_1_v5_gn_4_29081
